# Oxidative phosphorylation - Methanobacterium aridiramus
KEGG pathway mrid00190
Organism: Methanobacterium aridiramus (Prokaryotes > Archaea > Methanobacteriota > Methanobacterium)
Projected from a reference pathway through KEGG orthologs, so not all of it need apply to this organism.
Only part of this genome's gene assignments is listed here.
Class: Metabolism > Energy metabolism

Genes:
FGU46_06880: V-type ATP synthase subunit E [K02121]
FGU46_06890: V-type ATP synthase subunit I [K02123]

Modules complete in this genome:
V/A-type ATPase, prokaryotes (M00159)
